Organism: Oryza rufipogon

Inferred computationally, by protein orthology, from the curated rice pathway; names of forms and residue numbers follow that pathway's proteins.

Steps, following the curated links (steps without a link are placed after those that make their inputs):

Step 1. Conversion of L-Phe into phenylpyruvate utilizing 2-oxo-glutarate
L-Phe + 2OG → L-Glu + phenylpyruvate
Compartment: cytosol
Where:
  L-Phe = L-phenylalanine zwitterion
  2OG = 2-oxoglutarate(2-)
  L-Glu = L-glutamate(1-)
  phenylpyruvate = keto-phenylpyruvic acid

Step 2. Conversion of cytosolic phenylpyruvate into phenylacetaldehyde
phenylpyruvate → CO2 + Phenylacetaldehyde
Compartment: cytosol
Enzyme or catalyst: PDC, phenylpyruvate decarboxylase activity (EC 4.1.1.43)
Where:
  PDC = any of ORUFI03G14280, ORUFI07G28260
Follows, from another pathway: aromatic amino acid transferase
Next: step 3

Step 3. Conversion of cytosolic phenylacetaldehyde into phenylethanol
Phenylacetaldehyde + NADH → NAD+ + 2-phenylethanol
Compartment: cytosol
Enzyme or catalyst: ADH, alcohol dehydrogenase (NAD+) activity (EC 1.1.1.1)
Where:
  ADH = any of ORUFI11G06530, ORUFI02G38640

Genes (4): ORUFI02G38640, ORUFI03G14280, ORUFI07G28260, ORUFI11G06530

Name of the pathway: Phenylalanine degradation III
Plant Reactome R-ORU-1119267; GO: L-phenylalanine catabolic process (GO:0006559)

Parent pathway: Amino acid catabolism